EMBL GEMs Kutzneria albida DSM 43870: Fatty acid synthesis
Organism: Kutzneria albida DSM 43870
3 reactions and 2 genes.
The model file names no subsystems; reactions are grouped by the subsystem or pathway that their identifiers have in BiGG, VMH, KEGG or MetaCyc, so a group may be only a fragment of its pathway.

1. B-ketoacyl synthetase (octadecanoate) (KAS13), EC 2.3.1.41
   Acetyl-CoA + 23 H+ + 8 Malonyl-CoA + 16 NADPH => 8 CO2 + 9 CoA + 7 H2O + 16 NADP+ + Octadecanoate (n-C18:0)  (cytosol)
   Genes: WP_025359519.1 and WP_025361007.1

2. B-ketoacyl synthetase (n-C18:1) (KAS17)
   Acetyl-CoA + 22 H+ + 8 Malonyl-CoA + 15 NADPH => 8 CO2 + 9 CoA + 7 H2O + 15 NADP+ + Octadecenoate (n-C18:1)  (cytosol)
   Genes: WP_025359519.1 and WP_025361007.1

3. B-ketoacyl synthetase (n-C16:1) (KAS7)
   Acetyl-CoA + 19 H+ + 7 Malonyl-CoA + 13 NADPH => 7 CO2 + 8 CoA + 6 H2O + Hexadecenoate (n-C16:1) + 13 NADP+  (cytosol)
   Genes: WP_025359519.1 and WP_025361007.1